A KEGG organism pathway
Organism: Salvia splendens (scarlet sage) (Eukaryotes > Plants > Eudicots > Mint family)
Derived from the reference map by orthology, which does not show that the pathway is active here.

Reaction sequence 1:
1) D-Ribulose 1,5-bisphosphate => 2-Phosphoglycolate + 3-Phospho-D-glycerate. D-Ribulose 1,5-bisphosphate + Oxygen <=> 3-Phospho-D-glycerate + 2-Phosphoglycolate (R03140, EC 4.1.1.39). Catalysed by ribulose-bisphosphate carboxylase large chain: rbcL (59436037), 121788943; ribulose-bisphosphate carboxylase small chain: 121746789, 121787064, 121787065, 121761614, 121748909.
2) 2-Phosphoglycolate => Glycolate. 2-Phosphoglycolate + H2O <=> Glycolate + Orthophosphate (R01334, EC 3.1.3.18). Catalysed by phosphoglycolate phosphatase: 121811381, 121745064, 121762062, 121765393.
3) Glycolate + Oxygen <=> Glyoxylate + Hydrogen peroxide (R00475, EC 1.1.3.15). Catalysed by (S)-2-hydroxy-acid oxidase: 121785491, 121759609, 121802159, 121783174, 121755817, 121810087.
4) Hydrogen peroxide => Oxygen. 2 Hydrogen peroxide <=> Oxygen + 2 H2O (R00009, EC 1.11.1.6). Catalysed by catalase: 121762718, 121803675, 121792893, 121765875, 121807921, 121755011.
5) From the product of step 3: Glyoxylate + L-Glutamate => 2-Oxoglutarate + Glycine. Glycine + 2-Oxoglutarate <=> Glyoxylate + L-Glutamate (R00372, EC 2.6.1.4, 2.6.1.44). Catalysed by alanine-glyoxylate transaminase / serine-glyoxylate transaminase / serine-pyruvate transaminase: 121747953, 121762328, 121751569, 121796957; glutamate--glyoxylate aminotransferase: 121771524, 121771525, 121768294, 121768295.
Alternative to step 5: Glyoxylate => Glycine. L-Alanine + Glyoxylate <=> Pyruvate + Glycine (R00369, EC 2.6.1.44). Catalysed by alanine-glyoxylate transaminase / serine-glyoxylate transaminase / serine-pyruvate transaminase: 121747953, 121762328, 121751569, 121796957; glutamate--glyoxylate aminotransferase: 121771524, 121771525, 121768294, 121768295.
6) Glycine => L-Serine. 5,10-Methylenetetrahydrofolate + Glycine + H2O <=> Tetrahydrofolate + L-Serine (R00945, EC 2.1.2.1). Catalysed by glycine hydroxymethyltransferase: 121784750, 121745007, 121799846, 121773290, 121802117, 121777700, 121792776, 121779867, 121751989, 121808023, 121742066, 121753867, 121782507, 121796104.
7) L-Serine + Glyoxylate <=> Hydroxypyruvate + Glycine (R00588, EC 2.6.1.45). Catalysed by alanine-glyoxylate transaminase / serine-glyoxylate transaminase / serine-pyruvate transaminase: 121747953, 121762328, 121751569, 121796957.
8) Hydroxypyruvate => D-Glycerate. D-Glycerate + NAD+ <=> Hydroxypyruvate + NADH + H+ (R01388, EC 1.1.1.29, 1.1.1.81). Catalysed by glycerate dehydrogenase: 121788618, 121804542, 121808168; glyoxylate/hydroxypyruvate reductase: HPR3 (121793421), 121795123, 121795124. Alternatively: D-Glycerate + NADP+ <=> Hydroxypyruvate + NADPH + H+ (R01392, EC 1.1.1.79, 1.1.1.81). Catalysed by glyoxylate/hydroxypyruvate reductase: HPR3, 121795123, 121795124; glyoxylate/succinic semialdehyde reductase: 121744532, 121780257, 121741852, 121783071.
9) D-Glycerate => 3-Phospho-D-glycerate. ATP + D-Glycerate <=> ADP + 3-Phospho-D-glycerate (R01514, EC 2.7.1.31). Catalysed by D-glycerate 3-kinase: 121805983, 121808415.
10) From the product of step 7: Glycine => Ammonia. Glycine + Tetrahydrofolate + NAD+ <=> 5,10-Methylenetetrahydrofolate + Ammonia + CO2 + NADH + H+ (R01221, EC 1.4.1.27). Catalysed by glycine cleavage system P protein (glycine dehydrogenase): 121745096, 121804849, 121742170; dihydrolipoyl dehydrogenase: 121771820, 121771955, 121799806, 121801228, 121801853, 121749036, 121792318, 121807320, 121767638, 121768138, 121796082; glycine cleavage system T protein (aminomethyltransferase): 121773887, 121776590, 121810708; glycine cleavage system H protein: 121773486, 121787478, 121788692, 121775983, 121791110, 121791285, 121778509, 121767101, 121780928, 121783864.

Reaction sequence 2:
1) Acetyl-CoA + Oxaloacetate <=> Citrate. Citrate + CoA <=> Acetyl-CoA + H2O + Oxaloacetate (R00351, EC 2.3.3.1). Catalysed by citrate synthase: 121756534, 121759346, 121777656, 121804813, 121805111, 121808545, 121809548.
2) Citrate <=> cis-Aconitate. Citrate <=> cis-Aconitate + H2O (R01325, EC 4.2.1.3). Catalysed by aconitate hydratase: 121758955, 121773951, 121777160, 121755180, 121743720.
3) cis-Aconitate <=> Isocitrate. Isocitrate <=> cis-Aconitate + H2O (R01900, EC 4.2.1.3). Catalysed by aconitate hydratase: 121758955, 121773951, 121777160, 121755180, 121743720.
4) Isocitrate => Glyoxylate. Isocitrate <=> Succinate + Glyoxylate (R00479, EC 4.1.3.1). Catalysed by isocitrate/methylisocitrate lyase: 121758237, 121754167, 121810909.
5) Acetyl-CoA + Glyoxylate <=> (S)-Malate. (S)-Malate + CoA <=> Acetyl-CoA + H2O + Glyoxylate (R00472, EC 2.3.3.9). Catalysed by malate synthase: 121787809, 121805115, 121783687.
6) (S)-Malate <=> Oxaloacetate. (S)-Malate + NAD+ <=> Oxaloacetate + NADH + H+ (R00342, EC 1.1.1.37). Catalysed by malate dehydrogenase: 121811310, 121745115, 121789165, 121802209, 121802431, 121751942, 121806229, 121808572; malate dehydrogenase: 121785006, 121786070, 121773209, 121773289, 121774232, 121761888, 121775998, 121802610, 121777284, 121803934, 121805371, 121806703, 121780294, 121782869.

Further reactions:
Acetyl-CoA => Acetoacetyl-CoA. 2 Acetyl-CoA <=> CoA + Acetoacetyl-CoA (R00238, EC 2.3.1.9). Catalysed by acetyl-CoA C-acetyltransferase: 121744984, 121758207, 121776322, 121741941, 121753586.
Formate <=> CO2. Formate + NAD+ <=> H+ + CO2 + NADH (R00519, EC 1.17.1.9). Catalysed by formate dehydrogenase: 121775038, 121776036, 121791490.
Oxalate => Oxalyl-CoA. ATP + Oxalate + CoA <=> AMP + Diphosphate + Oxalyl-CoA (R01558, EC 6.2.1.8). Catalysed by oxalate---CoA ligase: 121748812, 121778277, 121751323, 121782471.
Glycolate <=> Glyoxylate. Glycolate + NADP+ <=> Glyoxylate + NADPH + H+ (R00465, EC 1.1.1.79). Catalysed by glyoxylate/hydroxypyruvate reductase: HPR3, 121795123, 121795124; glyoxylate/succinic semialdehyde reductase: 121744532, 121780257, 121741852, 121783071.
Glycolate <=> Glyoxylate. Glycolate + NAD+ <=> Glyoxylate + NADH + H+ (R00717, EC 1.1.1.29). Catalysed by glycerate dehydrogenase: 121788618, 121804542, 121808168.
L-Glutamate => L-Glutamine. ATP + L-Glutamate + Ammonia <=> ADP + Orthophosphate + L-Glutamine (R00253, EC 6.3.1.2). Catalysed by glutamine synthetase: 121785013, 121772742, 121787306, 121775035, 121777473, 121805477, 121808367, 121741846, 121783466, 121809870.
L-Glutamine + 2-Oxoglutarate => L-Glutamate. 2 L-Glutamate + 2 Oxidized ferredoxin <=> L-Glutamine + 2-Oxoglutarate + 2 Reduced ferredoxin + 2 H+ (R00021, EC 1.4.7.1). Catalysed by glutamate synthase (ferredoxin): 121799482, 121795818.
Acetate => Acetyl-CoA. ATP + Acetate + CoA <=> AMP + Diphosphate + Acetyl-CoA (R00235, EC 6.2.1.1). Catalysed by acetyl-CoA synthetase: 121756780, 121762092, 121765323; acetate/butyrate---CoA ligase: 121799814, 121776548, 121796084, 121797029.
N-Formylderivatives => Formate. Formamide + H2O <=> Formate + Ammonia (R00524, EC 3.5.1.49). Catalysed by formamidase: 121787024.
N-Formylderivatives => Formate. 10-Formyltetrahydrofolate + H2O <=> Formate + Tetrahydrofolate (R00944, EC 3.5.1.10). Catalysed by formyltetrahydrofolate deformylase: 121799346.

Compounds on the reference map, across all species:
Oxygen; CO2; Ammonia; Pyruvate; Acetyl-CoA; L-Glutamate; 2-Oxoglutarate; Hydrogen peroxide; Acetate; Oxaloacetate; Glycine; Succinate; Glyoxylate; Formate; L-Glutamine; L-Serine; Succinyl-CoA; Propanoyl-CoA; Glycerone phosphate; Butanoyl-CoA; (S)-Malate; Citrate; Glycolate; Hydroxypyruvate; 3-Phospho-D-glycerate; Oxalate; D-Glycerate; Glycolaldehyde; Isocitrate; Oxalyl-CoA; Acetoacetyl-CoA; cis-Aconitate; meso-Tartaric acid; 2-Phospho-D-glycerate; (S)-Methylmalonyl-CoA; Formyl-CoA; Crotonoyl-CoA; Pentanoyl-CoA; (R,R)-Tartaric acid; Dihydroxyfumarate; 2-Phosphoglycolate; 4-Hydroxy-2-oxoglutarate; 2-Hydroxy-3-oxopropanoate; D-Ribulose 1,5-bisphosphate; (R)-Methylmalonyl-CoA; Ethylene glycol; Mesaconate; 3-Ethylmalate; 3-Oxalomalate; 3-Propylmalate; Formyl phosphate; 2-Hydroxy-3-oxoadipate; 2-Hydroxy-3-oxosuccinate; trans-2,3-Epoxysuccinate; (R)-3-Hydroxybutanoyl-CoA; L-threo-3-Methylaspartate; L-Malyl-CoA; L-erythro-3-Methylmalyl-CoA; 2-Methylfumaryl-CoA; N-Formylderivatives; (2S)-Ethylmalonyl-CoA; (2S)-Methylsuccinyl-CoA; (2R)-Ethylmalonyl-CoA; D-Ribulose 1-phosphate

Name of this pathway: Glyoxylate and dicarboxylate metabolism - Salvia splendens (scarlet sage)
KEGG pathway sspl00630
Class: Metabolism > Carbohydrate metabolism

Modules complete in this genome:
Glyoxylate cycle (M00012)
Glycine cleavage system (M00621)
Photorespiration (M00532)

Related pathways:
Glycolysis / Gluconeogenesis; Citrate cycle (TCA cycle); Pentose phosphate pathway; Ascorbate and aldarate metabolism; Fatty acid degradation; Purine metabolism; Alanine, aspartate and glutamate metabolism; Glycine, serine and threonine metabolism; Pyruvate metabolism; Carbon fixation by Calvin cycle; Vitamin B6 metabolism; Nitrogen metabolism
